MapMan bin: Photosynthesis > photophosphorylation > cytochrome b6/f complex > assembly > assembly factor (HCF153)
Species: Medicago truncatula
Database: MapMan bin assignment (PLAZA 5.0)
Identifier: 1.1.2.9.3
Parent bin: Photosynthesis > photophosphorylation > cytochrome b6/f complex > assembly

Genes assigned to this bin (1):
- Medtr3g023160
